Pathway: Mannose type O-glycan biosynthesis - Aspergillus luchuensis
KEGG pathway aluc00515
Organism: Aspergillus luchuensis (Eukaryotes > Fungi > Ascomycetes > Eurotiomycetes)
Projected from a reference pathway through KEGG orthologs, so not all of it need apply to this organism.
Class: Metabolism > Glycan biosynthesis and metabolism

Reactions
* Dolichyl phosphate D-mannose + [Protein]-L-serine => (Man)1 (Ser/Thr)1. Dolichyl phosphate D-mannose + [Protein]-L-serine <=> Dolichyl phosphate + G13027 (R07620, EC 2.4.1.109). Catalysed by dolichyl-phosphate-mannose-protein mannosyltransferase: AKAW2_70671A, PMT2 (AKAW2_11262S), AKAW2_80850A.
